Organism: Copsychus sechellarum. Proteins placed by automatic annotation (unreviewed entries).

Member: carnitine O-palmitoyltransferase (EC 2.3.1.21). Genes: Cpt1a (COPSEC_R08272, A0A851V1K7)
  (R)-carnitine + hexadecanoyl-CoA = O-hexadecanoyl-(R)-carnitine + CoA [RHEA:12661]
Member: carnitine O-palmitoyltransferase (EC 2.3.1.21); carnitine O-octanoyltransferase (EC 2.3.1.137). Genes: Cpt2 (COPSEC_R05365, A0A851VKG0)
  (R)-carnitine + hexadecanoyl-CoA = O-hexadecanoyl-(R)-carnitine + CoA [RHEA:12661]
  octanoyl-CoA + (R)-carnitine = O-octanoyl-(R)-carnitine + CoA [RHEA:17177]
  4,8-dimethylnonanoyl-CoA + (R)-carnitine = O-4,8-dimethylnonanoyl-(R)-carnitine + CoA [RHEA:44860]
  decanoyl-CoA + (R)-carnitine = O-decanoyl-(R)-carnitine + CoA [RHEA:44828]
  (R)-carnitine + octadecanoyl-CoA = O-octadecanoyl-(R)-carnitine + CoA [RHEA:44840]
  dodecanoyl-CoA + (R)-carnitine = O-dodecanoyl-R-carnitine + CoA [RHEA:40279]
  (R)-carnitine + (9Z)-octadecenoyl-CoA = O-(9Z)-octadecenoyl-(R)-carnitine + CoA [RHEA:44856]
  eicosanoyl-CoA + (R)-carnitine = O-eicosanoyl-(R)-carnitine + CoA [RHEA:44844]
  tetradecanoyl-CoA + (R)-carnitine = O-tetradecanoyl-(R)-carnitine + CoA [RHEA:44832]
  (9Z)-tetradecenoyl-CoA + (R)-carnitine = O-(9Z)-tetradecenoyl-(R)-carnitine + CoA [RHEA:44848]
  (5Z)-tetradecenoyl-CoA + (R)-carnitine = O-(5Z)-tetradecenoyl-(R)-carnitine + CoA [RHEA:44852]
Member: enoyl-CoA hydratase (EC 4.2.1.17); long-chain-3-hydroxyacyl-CoA dehydrogenase (EC 1.1.1.211). Genes: Hadha (COPSEC_R05044, A0A851W0V8)
  a (3S)-3-hydroxyacyl-CoA = a (2E)-enoyl-CoA + H2O [RHEA:16105]
  a 4-saturated-(3S)-3-hydroxyacyl-CoA = a (3E)-enoyl-CoA + H2O [RHEA:20724]
  (3S)-hydroxyhexadecanoyl-CoA + NAD(+) = 3-oxohexadecanoyl-CoA + NADH + H(+) [RHEA:31159]
  (3S)-hydroxydecanoyl-CoA + NAD(+) = 3-oxodecanoyl-CoA + NADH + H(+) [RHEA:31187]
  (3S)-hydroxyoctanoyl-CoA + NAD(+) = 3-oxooctanoyl-CoA + NADH + H(+) [RHEA:31195]
  (3S)-hydroxyhexadecanoyl-CoA = (2E)-hexadecenoyl-CoA + H2O [RHEA:31163]
  (3S)-3-hydroxydodecanoyl-CoA + NAD(+) = 3-oxododecanoyl-CoA + NADH + H(+) [RHEA:31179]
  (3S)-hydroxytetradecanoyl-CoA + NAD(+) = 3-oxotetradecanoyl-CoA + NADH + H(+) [RHEA:31167]
  (3S)-hydroxyoctanoyl-CoA = (2E)-octenoyl-CoA + H2O [RHEA:31199]
  (3S)-3-hydroxydodecanoyl-CoA = (2E)-dodecenoyl-CoA + H2O [RHEA:31075]
  1'-[1,2-di-(9Z,12Z-octadecadienoyl)-sn-glycero-3-phospho]-3'-[1-(9Z,12Z-octadecadienoyl)-sn-glycero-3-phospho]-glycerol + (9Z,12Z)-octadecadienoyl-CoA = 1',3'-bis-[1,2-di-(9Z,12Z-octadecadienoyl)-sn-glycero-3-phospho]-glycerol + CoA [RHEA:43672]
  1'-[1,2-di-(9Z,12Z-octadecadienoyl)-sn-glycero-3-phospho]-3'-[1-(9Z,12Z-octadecadienoyl)-sn-glycero-3-phospho]-glycerol + (9Z)-octadecenoyl-CoA = 1'-[1,2-di-(9Z,12Z-octadecadienoyl)-sn-glycero-3-phospho]-3'-[1-(9Z,12Z-octadecadienoyl)-2-(9Z-octadecenoyl)-sn-glycero-3-phospho]-glycerol + CoA [RHEA:43676]
  1'-[1,2-di-(9Z,12Z-octadecadienoyl)-sn-glycero-3-phospho]-3'-[1-(9Z,12Z-octadecadienoyl)-sn-glycero-3-phospho]-glycerol + hexadecanoyl-CoA = 1'-[1,2-di-(9Z,12Z-octadecadienoyl)-sn-glycero-3-phospho]-3'-[1-(9Z,12Z-octadecadienoyl)-2-hexadecanoyl-sn-glycero-3-phospho]-glycerol + CoA [RHEA:43680]
  a long-chain (3S)-3-hydroxy fatty acyl-CoA + NAD(+) = a long-chain 3-oxo-fatty acyl-CoA + NADH + H(+) [RHEA:52656]
Member: carnitine O-octanoyltransferase (EC 2.3.1.137). Genes: Crot (COPSEC_R04182, A0A851V9N0)
  octanoyl-CoA + (R)-carnitine = O-octanoyl-(R)-carnitine + CoA [RHEA:17177]
  4,8-dimethylnonanoyl-CoA + (R)-carnitine = O-4,8-dimethylnonanoyl-(R)-carnitine + CoA [RHEA:44860]
Other members. Genes: Hsd17b4 (COPSEC_R01428, A0A851W2Z8)

Pathway: fatty acid beta-oxidation (lipid metabolism) in Copsychus sechellarum.
